Terpenoid backbone biosynthesis - Bipolaris sorokiniana
KEGG pathway bsc00900
Organism: Bipolaris sorokiniana (Eukaryotes > Fungi > Ascomycetes > Dothideomycetes)
Genes are placed on KEGG's reference pathway by orthology. The organism may not use every step.
Class: Metabolism > Metabolism of terpenoids and polyketides

[C5 isoprenoid biosynthesis, mevalonate pathway (module M00095, complete in this genome)]
Step 1: Acetyl-CoA <=> Acetoacetyl-CoA. 2 Acetyl-CoA <=> CoA + Acetoacetyl-CoA (R00238, EC 2.3.1.9). Catalysed by acetyl-CoA C-acetyltransferase: COCSADRAFT_38201, COCSADRAFT_32931.
Step 2: Acetoacetyl-CoA + Acetyl-CoA => (S)-3-Hydroxy-3-methylglutaryl-CoA. (S)-3-Hydroxy-3-methylglutaryl-CoA + CoA <=> Acetyl-CoA + H2O + Acetoacetyl-CoA (R01978, EC 2.3.3.10). Catalysed by hydroxymethylglutaryl-CoA synthase: COCSADRAFT_123923.
Step 3: (S)-3-Hydroxy-3-methylglutaryl-CoA => (R)-Mevalonate. (R)-Mevalonate + CoA + 2 NADP+ <=> (S)-3-Hydroxy-3-methylglutaryl-CoA + 2 NADPH + 2 H+ (R02082, EC 1.1.1.34). Catalysed by hydroxymethylglutaryl-CoA reductase (NADPH): COCSADRAFT_89878.
Step 4: (R)-Mevalonate => (R)-5-Phosphomevalonate. ATP + (R)-Mevalonate <=> ADP + (R)-5-Phosphomevalonate (R02245, EC 2.7.1.36). Catalysed by mevalonate kinase: COCSADRAFT_38688.
Step 5: (R)-5-Phosphomevalonate => (R)-5-Diphosphomevalonate. ATP + (R)-5-Phosphomevalonate <=> ADP + (R)-5-Diphosphomevalonate (R03245, EC 2.7.4.2). Catalysed by phosphomevalonate kinase: COCSADRAFT_96876.
Step 6: (R)-5-Diphosphomevalonate => Isopentenyl diphosphate. ATP + (R)-5-Diphosphomevalonate <=> ADP + Orthophosphate + Isopentenyl diphosphate + CO2 (R01121, EC 4.1.1.33). Catalysed by diphosphomevalonate decarboxylase: COCSADRAFT_272231.
Step 7: Isopentenyl diphosphate <=> Dimethylallyl diphosphate (R01123, EC 5.3.3.2). Catalysed by isopentenyl-diphosphate Delta-isomerase: COCSADRAFT_32570.

[C10-C20 isoprenoid biosynthesis, non-plant eukaryotes (module M00367, complete in this genome)]
Step 1: Dimethylallyl diphosphate + Isopentenyl diphosphate => Geranyl diphosphate. Dimethylallyl diphosphate + Isopentenyl diphosphate <=> Diphosphate + Geranyl diphosphate (R01658, EC 2.5.1.1). Catalysed by farnesyl diphosphate synthase: COCSADRAFT_33992; geranylgeranyl diphosphate synthase, type III: COCSADRAFT_190132.
Step 2: Geranyl diphosphate + Isopentenyl diphosphate => trans,trans-Farnesyl diphosphate. Geranyl diphosphate + Isopentenyl diphosphate <=> Diphosphate + trans,trans-Farnesyl diphosphate (R02003, EC 2.5.1.10). Catalysed by farnesyl diphosphate synthase: COCSADRAFT_33992; geranylgeranyl diphosphate synthase, type III: COCSADRAFT_190132.
Step 3: trans,trans-Farnesyl diphosphate + Isopentenyl diphosphate => Geranylgeranyl diphosphate. trans,trans-Farnesyl diphosphate + Isopentenyl diphosphate <=> Diphosphate + Geranylgeranyl diphosphate (R02061, EC 2.5.1.29). Catalysed by geranylgeranyl diphosphate synthase, type III: COCSADRAFT_190132.

[Further reactions]
  trans-Anhydromevalonate 5-phosphate => Isopentenyl phosphate. trans-Anhydromevalonate 5-phosphate <=> Isopentenyl phosphate + CO2 (R12895, EC 4.1.1.126). Catalysed by flavin prenyltransferase: COCSADRAFT_199437.
  trans,trans-Farnesyl diphosphate => ditrans,polycis-Polyprenyl diphosphate. trans,trans-Farnesyl diphosphate + n Isopentenyl diphosphate <=> ditrans,polycis-Polyprenyl diphosphate + n Diphosphate (R05556, EC 2.5.1.87). Catalysed by ditrans,polycis-polyprenyl diphosphate synthase: COCSADRAFT_80720; dehydrodolichyl diphosphate syntase complex subunit NUS1: COCSADRAFT_93512.
  trans,trans-Farnesyl diphosphate => all-trans-Hexaprenyl diphosphate. trans,trans-Farnesyl diphosphate + 3 Isopentenyl diphosphate <=> all-trans-Hexaprenyl diphosphate + 3 Diphosphate (R09245, EC 2.5.1.83). Catalysed by hexaprenyl diphosphate synthase: COCSADRAFT_169302.
  trans,trans-Farnesyl diphosphate => S-Farnesyl protein. trans,trans-Farnesyl diphosphate + Protein-cysteine <=> S-Farnesyl protein + Diphosphate (R09844, EC 2.5.1.58). Catalysed by protein farnesyltransferase subunit beta: COCSADRAFT_33087; protein farnesyltransferase/geranylgeranyltransferase type-1 subunit alpha: COCSADRAFT_173531.
  S-Farnesyl protein => Protein C-terminal S-farnesyl-L-cysteine. S-Farnesyl protein + H2O <=> Protein C-terminal S-farnesyl-L-cysteine + Peptide (R09845, EC 3.4.24.84). Catalysed by STE24 endopeptidase: COCSADRAFT_146923; intramembrane prenyl-peptidase: COCSADRAFT_101488.
  Protein C-terminal S-farnesyl-L-cysteine => Protein C-terminal S-farnesyl-L-cysteine methyl ester. S-Adenosyl-L-methionine + Protein C-terminal S-farnesyl-L-cysteine <=> S-Adenosyl-L-homocysteine + Protein C-terminal S-farnesyl-L-cysteine methyl ester (R04496, EC 2.1.1.100). Catalysed by protein-S-isoprenylcysteine O-methyltransferase: COCSADRAFT_37331.
  Farnesylcysteine => 2-trans,6-trans-Farnesal. Farnesylcysteine + Oxygen + H2O <=> 2-trans,6-trans-Farnesal + L-Cysteine + Hydrogen peroxide (R09562, EC 1.8.3.5, 1.8.3.6). Catalysed by prenylcysteine oxidase / farnesylcysteine lyase: COCSADRAFT_157070.
  Geranylgeranyl diphosphate => all-trans-Hexaprenyl diphosphate. Geranylgeranyl diphosphate + 2 Isopentenyl diphosphate <=> all-trans-Hexaprenyl diphosphate + 2 Diphosphate (R09246, EC 2.5.1.82). Catalysed by hexaprenyl diphosphate synthase: COCSADRAFT_169302.

[Modules complete in this genome]
  C10-C20 isoprenoid biosynthesis, non-plant eukaryotes (M00367)
  C5 isoprenoid biosynthesis, mevalonate pathway (M00095)
